EMBL GEMs Bradyrhizobium erythrophlei GAS401: Propanoate metabolism
Organism: Bradyrhizobium erythrophlei GAS401
3 reactions and 5 genes.
The model file names no subsystems; reactions are grouped by the subsystem or pathway that their identifiers have in BiGG, VMH, KEGG or MetaCyc, so a group may be only a fragment of its pathway.

1. Acetyl-CoA synthase (propionate), EC 6.2.1.17
   ATP + Coenzyme A + Propionate (n-C3:0) -> AMP + Propanoyl-CoA + Diphosphate  (cytosol)
   Genes: WP_072817375.1 or WP_072825513.1 or WP_072825975.1

2. Propionyl-CoA carboxylase, EC 6.4.1.3
   ATP + Bicarbonate + Propanoyl-CoA -> ADP + H+ + (S)-Methylmalonyl-CoA + Phosphate  (cytosol)
   Genes: WP_072825531.1

3. (S)-Methylmalonate semialdehyde:NAD+ oxidoreductase (CoA-propanoylating), EC 1.2.1.27
   Coenzyme A + Nicotinamide adenine dinucleotide + (S)-Methylmalonate semialdehyde -> CO2 + Nicotinamide adenine dinucleotide - reduced + Propanoyl-CoA  (cytosol)
   Genes: WP_072823403.1

Genes: WP_072817375.1, WP_072825513.1, WP_072825975.1, WP_072823403.1, WP_072825531.1